A KEGG organism pathway
Organism: Aegicerorhabdus qinzhovensis (Prokaryotes > Bacteria > other Gammaproteobacteria > Aegicerorhabdus)
Projected from a reference pathway through KEGG orthologs, so not all of it need apply to this organism.
Only part of this genome's gene assignments is listed here.

## Reaction sequence 1 (genes listed for only part of it)
Step 1: Glycine + Lipoylprotein => [Protein]-S8-aminomethyldihydrolipoyllysine + CO2. Reaction R03425.
Step 2: [Protein]-S8-aminomethyldihydrolipoyllysine + Tetrahydrofolate <=> Dihydrolipoylprotein + 5,10-Methylenetetrahydrofolate + Ammonia (R04125, EC 2.1.2.10). Catalysed by glycine cleavage system T protein (aminomethyltransferase): gcvT (WDB71_02300).
Step 3: Dihydrolipoylprotein <=> Lipoylprotein. Dihydrolipoylprotein + NAD+ <=> Lipoylprotein + NADH + H+ (R03815, EC 1.8.1.4). Catalysed by dihydrolipoyl dehydrogenase: lpdA (WDB71_01840).
Step 4: From the substrate of step 2: Glycine + Tetrahydrofolate => Ammonia + 5,10-Methylenetetrahydrofolate. Glycine + Tetrahydrofolate + NAD+ <=> 5,10-Methylenetetrahydrofolate + Ammonia + CO2 + NADH + H+ (R01221, EC 1.4.1.27). Catalysed by dihydrolipoyl dehydrogenase: lpdA; glycine cleavage system T protein (aminomethyltransferase): gcvT.

## Further reactions
- Enzyme N6-(dihydrolipoyl)lysine <=> Enzyme N6-(lipoyl)lysine. Enzyme N6-(dihydrolipoyl)lysine + NAD+ <=> Enzyme N6-(lipoyl)lysine + NADH + H+ (R07618, EC 1.8.1.4). Catalysed by dihydrolipoyl dehydrogenase: lpdA.

Name of this pathway: Lipoic acid metabolism - Aegicerorhabdus qinzhovensis
KEGG pathway aqn00785
Class: Metabolism > Metabolism of cofactors and vitamins
